Fructose and mannose metabolism - Astur gentilis (Northern goshawk)
KEGG pathway agen00051
Organism: Astur gentilis (Northern goshawk) (Eukaryotes > Animals > Birds > Accipitriformes)
Projected from a reference pathway through KEGG orthologs, so not all of it need apply to this organism.
Class: Metabolism > Carbohydrate metabolism

GDP-Man biosynthesis, Man => GDP-Man (module M01015, complete in this genome):
1) D-Mannose => D-Mannose 6-phosphate. ATP + D-Mannose <=> ADP + D-Mannose 6-phosphate (R01326, EC 2.7.1.1). Catalysed by hexokinase: HK1 (126042703), 126043031, HK3 (126050777), 126051671.
2) D-Mannose 6-phosphate <=> D-Mannose 1-phosphate (R01818, EC 5.4.2.8). Catalysed by phosphomannomutase: PMM2 (126034003), PMM1 (126047814).
3) D-Mannose 1-phosphate => GDP-mannose. GTP + D-Mannose 1-phosphate <=> Diphosphate + GDP-mannose (R00885, EC 2.7.7.13). Catalysed by mannose-1-phosphate guanylyltransferase: GMPPA (126042336), GMPPB (126049692).

GDP-L-Fuc biosynthesis, GDP-Man => GDP-L-Fuc (module M01016, complete in this genome):
1) GDP-mannose => GDP-4-dehydro-6-deoxy-D-mannose. GDP-mannose <=> GDP-4-dehydro-6-deoxy-D-mannose + H2O (R00888, EC 4.2.1.47). Catalysed by GDPmannose 4,6-dehydratase: GMDS (126048690).
2) GDP-4-dehydro-6-deoxy-D-mannose => GDP-L-fucose. GDP-L-fucose + NADP+ <=> GDP-4-dehydro-6-deoxy-D-mannose + NADPH + H+ (R05692, EC 1.1.1.271). Catalysed by GDP-L-fucose synthase: GFUS (126049584).

Further reactions:
  D-Fructose 6-phosphate <=> D-Mannose 6-phosphate. D-Mannose 6-phosphate <=> D-Fructose 6-phosphate (R00772, EC 5.3.1.8). Catalysed by mannose-6-phosphate isomerase: MPI (126043863).
  D-Fructose => D-Fructose 6-phosphate. ATP + D-Fructose <=> ADP + D-Fructose 6-phosphate (R00760, EC 2.7.1.1). Catalysed by hexokinase: HK1, 126043031, HK3, 126051671.
  D-Fructose 6-phosphate => D-Fructose 1,6-bisphosphate. ATP + D-Fructose 6-phosphate <=> ADP + D-Fructose 1,6-bisphosphate (R00756, EC 2.7.1.11). Catalysed by 6-phosphofructokinase 1: PFKP (126037626), PFKL (126039474), PFKM (126046438).
  D-Fructose 1,6-bisphosphate => D-Fructose 6-phosphate. D-Fructose 1,6-bisphosphate + H2O <=> D-Fructose 6-phosphate + Orthophosphate (R00762, EC 3.1.3.11). Catalysed by fructose-1,6-bisphosphatase I: 126035964, 126036461.
  D-Fructose 1,6-bisphosphate <=> D-Glyceraldehyde 3-phosphate. D-Fructose 1,6-bisphosphate <=> Glycerone phosphate + D-Glyceraldehyde 3-phosphate (R01068, EC 4.1.2.13). Catalysed by fructose-bisphosphate aldolase, class I: ALDOB (126036413), ALDOA (126037386), ALDOC (126039520).
  D-Glyceraldehyde 3-phosphate <=> Glycerone phosphate (R01015, EC 5.3.1.1). Catalysed by triosephosphate isomerase (TIM): TPI1 (126049051).
  beta-D-Fructose 2,6-bisphosphate => D-Fructose 6-phosphate. beta-D-Fructose 2,6-bisphosphate + H2O <=> D-Fructose 6-phosphate + Orthophosphate (R00763, EC 3.1.3.46). Catalysed by 6-phosphofructo-2-kinase / fructose-2,6-biphosphatase 3: PFKFB3 (126044588); fructose-2,6-bisphosphatase: TIGAR (126047907); 6-phosphofructo-2-kinase / fructose-2,6-biphosphatase 1: PFKFB1 (126035213); 6-phosphofructo-2-kinase / fructose-2,6-biphosphatase 2: PFKFB2 (126052207); 6-phosphofructo-2-kinase / fructose-2,6-biphosphatase 4: 126049846.
  D-Fructose => D-Fructose 1-phosphate. ATP + D-Fructose <=> ADP + D-Fructose 1-phosphate (R00866, EC 2.7.1.3). Catalysed by ketohexokinase: KHK (126046252).
  D-Fructose 1-phosphate <=> Glycerone phosphate + D-Glyceraldehyde (R02568, EC 4.1.2.13). Catalysed by fructose-bisphosphate aldolase, class I: ALDOB, ALDOA, ALDOC.
  D-Glyceraldehyde => D-Glyceraldehyde 3-phosphate. ATP + D-Glyceraldehyde <=> ADP + D-Glyceraldehyde 3-phosphate (R01059, EC 2.7.1.28). Catalysed by triose/dihydroxyacetone kinase / FAD-AMP lyase (cyclizing): TKFC (126047111).
  beta-D-Fructose 2,6-bisphosphate => beta-D-Fructose 6-phosphate. beta-D-Fructose 2,6-bisphosphate + H2O <=> beta-D-Fructose 6-phosphate + Orthophosphate (R02731, EC 3.1.3.46). Catalysed by 6-phosphofructo-2-kinase / fructose-2,6-biphosphatase 3: PFKFB3; fructose-2,6-bisphosphatase: TIGAR.
  D-Sorbitol <=> D-Fructose. D-Sorbitol + NAD+ <=> D-Fructose + NADH + H+ (R00875, EC 1.1.1.14). Catalysed by L-iditol 2-dehydrogenase: SORD (126043502).
  D-Sorbitol <=> alpha-D-Glucose. D-Sorbitol + NADP+ <=> alpha-D-Glucose + NADPH + H+ (R01787, EC 1.1.1.21). Catalysed by aldehyde reductase: 126047965, 126048071, 126048073.
  L-Fucose => L-Fucose 1-phosphate. ATP + L-Fucose <=> ADP + L-Fucose 1-phosphate (R03161, EC 2.7.1.52). Catalysed by fucokinase: FCSK (126040264).
  L-Fucose 1-phosphate <=> GDP-L-fucose. GTP + L-Fucose 1-phosphate <=> Diphosphate + GDP-L-fucose (R01951, EC 2.7.7.30). Catalysed by fucose-1-phosphate guanylyltransferase: FPGT (126041858).
  L-Fuconate => 2-Dehydro-3-deoxy-L-fuconate. L-Fuconate <=> 2-Dehydro-3-deoxy-L-fuconate + H2O (R03688, EC 4.2.1.68). Catalysed by L-fuconate dehydratase: ENOSF1 (126050733).

Compounds on the reference map, across all species:
D-Fructose 6-phosphate; D-Fructose; GDP-mannose; Glycerone phosphate; D-Glyceraldehyde 3-phosphate; D-Mannose; (S)-Lactate; L-Sorbose; alpha-D-Glucose; D-Mannose 6-phosphate; GDP-L-fucose; D-Fructose 1,6-bisphosphate; Mannitol; (S)-Lactaldehyde; Mannan; L-Rhamnose; D-Glyceraldehyde; D-Mannose 1-phosphate; D-Mannitol 1-phosphate; beta-D-Fructose 2,6-bisphosphate; D-Sorbitol; L-Rhamnulose; GDP-D-mannuronate; L-Fucose; D-Fructose 1-phosphate; Sorbitol 6-phosphate; L-Fuculose 1-phosphate; L-Rhamnulose 1-phosphate; GDP-4-dehydro-6-deoxy-D-mannose; Fructan; D-Allose; L-Fuconate; L-Fuculose; (Alginate)n; L-Rhamnonate; L-Rhamnofuranose; 1,4-beta-D-Mannan; Sorbose 1-phosphate; D-Allose 6-phosphate; GDP-6-deoxy-D-talose; L-Fucose 1-phosphate; L-Rhamnono-1,4-lactone; GDP-6-deoxy-D-mannose; beta-D-Fructose 2-phosphate; 2-Dehydro-3-deoxy-L-fuconate; 2-Dehydro-3-deoxy-L-rhamnonate; (beta-D-Mannuronate)n; Oligouronide with 4-deoxy-alpha-L-erythro-hex-4-enopyranuronosyl group; ADP-mannose; 2-(alpha-D-Mannosyl)-3-phosphoglycerate; 2-O-(alpha-D-Mannosyl)-D-glycerate; L-Fucono-1,5-lactone; D-Allulose 6-phosphate; 2,4-Diketo-3-deoxy-L-fuconate; beta-L-Fucopyranose

Modules complete in this genome:
  GDP-L-Fuc biosynthesis, GDP-Man => GDP-L-Fuc (M01016)
  GDP-Man biosynthesis, Man => GDP-Man (M01015)
  GDP-Man biosynthesis, Fru-6P => GDP-Man (M01000)

Related pathways:
  Glycolysis / Gluconeogenesis; Galactose metabolism; Ascorbate and aldarate metabolism; N-Glycan biosynthesis; Amino sugar and nucleotide sugar metabolism; Pyruvate metabolism
